EMBL GEMs Hymenobacter terrenus MIMtkLc17: Alternate Carbon Metabolism
Organism: Hymenobacter terrenus MIMtkLc17
86 reactions and 70 genes.
The model file names no subsystems; reactions are grouped by the subsystem or pathway that their identifiers have in BiGG, VMH, KEGG or MetaCyc, so a group may be only a fragment of its pathway.

reaction | equation | compartment | EC | gene rule | PMID
2hh24dd hydratase | H2O + 2-Hydroxyhepta-2-4-dienedioate → 2,4-Dihydroxyhept-2-enedioate | cytosol | - | WP_046246855.1 | -
2,4-dihydroxyhept-2-ene-1,7-dioic acid aldolase | 2,4-Dihydroxyhept-2-enedioate → Pyruvate + Succinic semialdehyde | cytosol | 4.1.2.52 | - | -
5-dehydro-D-gluconate reductase | 5-Dehydro-D-gluconate + H+ + Nicotinamide adenine dinucleotide phosphate - reduced ⇌ D-Gluconate + Nicotinamide adenine dinucleotide phosphate | cytosol | 1.1.1.69 | WP_046243385.1 or WP_046243751.1 | -
Gluconokinase | ATP + D-Gluconate → 6-Phospho-D-gluconate + ADP + H+ | cytosol | 2.7.1.12 | WP_046244411.1 | -
Arabinose-5-phosphate isomerase | D-Ribulose 5-phosphate ⇌ D-Arabinose 5-phosphate | cytosol | 5.3.1.13 | WP_046245526.1 | -
N-acetylmuramate 6-phosphate hydrolase | N-acetylmuramate 6-phosphate + H2O → N-Acetyl-D-glucosamine 6-phosphate + D-Lactate | cytosol | 4.2.1.126 | WP_046244853.1 | -
Alcohol dehydrogenase (glycerol) | D-Glyceraldehyde + H+ + Nicotinamide adenine dinucleotide - reduced ⇌ Glycerol + Nicotinamide adenine dinucleotide | cytosol | 1.1.1.72 | - | -
Aldehyde dehydrogenase (propanal, NADP) | H2O + Nicotinamide adenine dinucleotide phosphate + Propanal → 2 H+ + Nicotinamide adenine dinucleotide phosphate - reduced + Propionate (n-C3:0) | cytosol | - | WP_046245843.1 | -
Propionate kinase | ADP + Propanoyl phosphate ⇌ ATP + Propionate (n-C3:0) | cytosol | 2.7.2.15 | WP_046245126.1 | -
Aldehyde dehydrogenase (butanal, NAD) | Butanal + H2O + Nicotinamide adenine dinucleotide → Butyrate (n-C4:0) + 2 H+ + Nicotinamide adenine dinucleotide - reduced | cytosol | - | WP_082115902.1 or WP_082116077.1 | -
Allantoate amidohydrolase | Allantoate + 2 H+ + 2 H2O → CO2 + 2 Ammonium + (-)-Ureidoglycolate | cytosol | 3.5.3.9 | WP_046244478.1 or WP_082115791.1 | -
L-fucose isomerase | D Arabinose ⇌ D-Ribulose | cytosol | 5.3.1.3 | WP_046244957.1 | -
L-arabinose isomerase | L-Arabinose ⇌ L-Ribulose | cytosol | 5.3.1.4 | WP_082116274.1 | -
L-ribulokinase (L-ribulose) | ATP + L-Ribulose → ADP + H+ + L-Ribulose 5-phosphate | cytosol | 2.7.1.16 | WP_046246924.1 | -
L-ribulose-phosphate 4-epimerase | L-Ribulose 5-phosphate ⇌ D-Xylulose 5-phosphate | cytosol | 5.1.3.4 | - | -
D(-)-tartrate dehydratase | D-tartrate → H2O + Oxaloacetate | cytosol | 4.2.1.81 | WP_046244584.1 | -
Glycerol-3-phosphate dehydrogenase (NADP) | Glycerol 3-phosphate + Nicotinamide adenine dinucleotide phosphate ⇌ Dihydroxyacetone phosphate + H+ + Nicotinamide adenine dinucleotide phosphate - reduced | cytosol | 1.1.1.94 | WP_082115779.1 | -
Tagatose-bisphosphate aldolase | D-Tagatose 1,6-biphosphate ⇌ Dihydroxyacetone phosphate + Glyceraldehyde 3-phosphate | cytosol | 4.1.2.40 | - | -
Glucosamine-6-phosphate deaminase | D-Glucosamine 6-phosphate + H2O → D-Fructose 6-phosphate + Ammonium | cytosol | 3.5.99.6 | WP_046245660.1 | -
A-galactosidase (melibiose) | H2O + Melibiose → D-Galactose + D-Glucose | cytosol | 3.2.1.22 | WP_046243342.1 or WP_046245643.1 or WP_046245674.1 | -
Galactokinase | ATP + D-Galactose ⇌ ADP + Alpha-D-Galactose 1-phosphate + H+ | cytosol | 2.7.1.6 | WP_046243452.1 | -
UDPglucose--hexose-1-phosphate uridylyltransferase | Alpha-D-Galactose 1-phosphate + UDPglucose ⇌ D-Glucose 1-phosphate + UDPgalactose | cytosol | 2.7.7.12 | WP_046243453.1 | -
Phosphoglucomutase | D-Glucose 1-phosphate ⇌ D-Glucose 6-phosphate | cytosol | 5.4.2.5 | WP_046242561.1 or WP_046242738.1 or WP_046243944.1 or WP_046243975.1 | -
Alpha,alpha-trehalose-phosphate synthase (UDP-forming) | D-Glucose 6-phosphate + UDPglucose → H+ + Alpha,alpha'-Trehalose 6-phosphate + UDP | cytosol | 2.4.1.15 | WP_046245065.1 | -
Trehalose-6-phosphate hydrolase | H2O + Alpha,alpha'-Trehalose 6-phosphate → D-Glucose 6-phosphate + D-Glucose | cytosol | 3.2.1.93 | WP_046243934.1 | -
Xylose isomerase | D-Glucose ⇌ D-Fructose | cytosol | 5.3.1.5 | WP_046244764.1 | -
Hexokinase (D-fructose:ATP) | ATP + D-Fructose → ADP + D-Fructose 6-phosphate + H+ | cytosol | 2.7.1.4 | WP_046243710.1 or WP_046243750.1 | -
UDPglucose 4-epimerase | UDPglucose ⇌ UDPgalactose | cytosol | 5.1.3.2 | WP_046243118.1 or WP_046243173.1 or WP_046244926.1 or WP_046247072.1 or WP_046247360.1 | -
Glucuronate isomerase (D-glucuronate) | D-Glucuronate ⇌ D-Fructuronate | cytosol | 5.3.1.12 | WP_046246191.1 | -
Mannonate oxidoreductase | D-Mannonate + Nicotinamide adenine dinucleotide ⇌ D-Fructuronate + H+ + Nicotinamide adenine dinucleotide - reduced | cytosol | 1.1.1.57 | - | -
Glucuronate isomerase (D-galacturonate) | D-Galacturonate ⇌ D-Tagaturonate | cytosol | 5.3.1.12 | WP_046246191.1 | -
Hexokinase (D-mannose:ATP) | ATP + D-Mannose → ADP + H+ + D-Mannose 6-phosphate | cytosol | 2.7.1.7 | WP_046243750.1 | -
Phosphomannomutase | D-Mannose 1-phosphate ⇌ D-Mannose 6-phosphate | cytosol | 5.4.2.8 | WP_046244705.1 or WP_046244863.1 | -
Hydroxypyruvate isomerase | Hydroxypyruvate ⇌ 2-Hydroxy-3-oxopropanoate | cytosol | 5.3.1.22 | - | -
Tartronate semialdehyde reductase | 2-Hydroxy-3-oxopropanoate + H+ + Nicotinamide adenine dinucleotide - reduced ⇌ (R)-Glycerate + Nicotinamide adenine dinucleotide | cytosol | 1.1.1.60 | - | -
Hydroxypyruvate reductase (NADH) | H+ + Hydroxypyruvate + Nicotinamide adenine dinucleotide - reduced → (R)-Glycerate + Nicotinamide adenine dinucleotide | cytosol | 1.1.1.81 | WP_082115802.1 | -
Ketoinositol reductase | Myo-Inositol + Nicotinamide adenine dinucleotide phosphate ⇌ H+ + Nicotinamide adenine dinucleotide phosphate - reduced + 2-Inosose | cytosol | - | WP_082115920.1 | -
B-galactosidase | H2O + Lactose → D-Galactose + D-Glucose | cytosol | 3.2.1.23 | WP_046243764.1 or WP_052732380.1 | -
B-galactosidase | H2O + Lactose → D-Galactose + D-Glucose | periplasm | 3.2.1.23 | WP_052732380.1 | -
Lactaldehyde dehydrogenase | H2O + L-Lactaldehyde + Nicotinamide adenine dinucleotide → 2 H+ + L-Lactate + Nicotinamide adenine dinucleotide - reduced | cytosol | 1.2.1.22 | WP_046245843.1 or WP_082115902.1 or WP_082116077.1 | -
Lacaldehyde reductase (S-propane-1,2-diol forming) | H+ + L-Lactaldehyde + Nicotinamide adenine dinucleotide - reduced ⇌ (S)-Propane-1,2-diol + Nicotinamide adenine dinucleotide | cytosol | 1.1.1.77 | WP_082115902.1 | -
Methylmalonyl-CoA mutase | Succinyl-CoA → (S)-Methylmalonyl-CoA | cytosol | - | WP_046244507.1 | -
Methylmalonyl-CoA decarboxylase | H+ + (S)-Methylmalonyl-CoA → CO2 + Propanoyl-CoA | cytosol | 4.1.1.9 | - | -
Pyruvate synthase | 2-Oxobutanoate + Coenzyme A + Ferredoxin (oxidized form 4:2) ⇌ CO2 + H+ + Propanoyl-CoA + Ferredoxin (reduced form 4:2) | cytosol | - | - | -
Phosphate acetyltransferase | Phosphate + Propanoyl-CoA → Coenzyme A + Propanoyl phosphate | cytosol | 2.3.1.8 | WP_046245127.1 | -
Methylmalonyl-CoA epimerase | (R)-Methylmalonyl-CoA ⇌ (S)-Methylmalonyl-CoA | cytosol | 5.1.99.1 | WP_046244754.1 | -
Methylmalonyl-CoA mutase | Succinyl-CoA → (R)-Methylmalonyl-CoA | cytosol | 5.4.99.2 | WP_046244507.1 or WP_046246800.1 | -
D-mannonate hydrolyase | D-Mannonate → 2-Dehydro-3-deoxy-D-gluconate + H2O | cytosol | 4.2.1.8 | WP_046243495.1 or WP_046243861.1 | -
2-dehydro-3-deoxygluconokinase | 2-Dehydro-3-deoxy-D-gluconate + ATP → 2-Dehydro-3-deoxy-D-gluconate 6-phosphate + ADP + H+ | cytosol | 2.7.1.45 | WP_046246141.1 | -
Phenylacetate-CoA ligase | ATP + Coenzyme A + Phenylacetic acid → AMP + Phenylacetyl-CoA + Diphosphate | cytosol | 6.2.1.30 | - | -
Ring 1,2-phenylacetyl-CoA epoxidase (NADPH) | H+ + Nicotinamide adenine dinucleotide phosphate - reduced + O2 + Phenylacetyl-CoA → H2O + Nicotinamide adenine dinucleotide phosphate + Ring 1,2-epoxyphenylacetyl-CoA | cytosol | - | WP_046244742.1 and WP_046245967.1 and WP_046245968.1 and WP_072053050.1 and WP_082116159.1 | -
Ring 1,2-epoxyphenylacetyl-CoA isomerase (oxepin-CoA forming) | Ring 1,2-epoxyphenylacetyl-CoA ⇌ 2-oxepin-2(3H)-ylideneacetyl-CoA | cytosol | - | WP_046246366.1 | -
Oxepin-CoA hydrolase/ 3-oxo-5,6-dehydrosuberyl-CoA semialdehyde dehydrogenase (NADP+) | 2-oxepin-2(3H)-ylideneacetyl-CoA + 2 H2O + Nicotinamide adenine dinucleotide phosphate → 3-oxo-5,6-dehydrosuberyl-CoA + 2 H+ + Nicotinamide adenine dinucleotide phosphate - reduced | cytosol | - | WP_046245973.1 | -
3-oxo-5,6-dehydrosuberyl-CoA thiolase | 3-oxo-5,6-dehydrosuberyl-CoA + Coenzyme A → 2,3-dehydroadipyl-CoA + Acetyl-CoA | cytosol | 2.3.1.223 | WP_046245972.1 and WP_046246366.1 | -
2,3-dehydroadipyl-CoA hydratase | 2,3-dehydroadipyl-CoA + H2O ⇌ (3S)-3-Hydroxyadipyl-CoA | cytosol | 4.2.1.17 | - | -
3-hydroxyadipyl-CoA dehydrogenase (NAD+) | (3S)-3-Hydroxyadipyl-CoA + Nicotinamide adenine dinucleotide ⇌ H+ + Nicotinamide adenine dinucleotide - reduced + 3-Oxoadipyl-CoA | cytosol | 1.1.1.35 | - | -
Phosphofructokinase | ATP + D-Tagatose 6-phosphate → ADP + H+ + D-Tagatose 1,6-biphosphate | cytosol | 2.7.1.56 | WP_046243414.1 | -
Phosphoglycolate phosphatase | 2-Phosphoglycolate + H2O → Glycolate + Phosphate | cytosol | 3.1.3.18 | WP_046242561.1 or WP_046243891.1 | -
Phosphopentomutase 2 (deoxyribose) | 2-Deoxy-D-ribose 1-phosphate ⇌ 2-Deoxy-D-ribose 5-phosphate | cytosol | 5.4.2.7 | - | -
Deoxyribose-phosphate aldolase | 2-Deoxy-D-ribose 5-phosphate → Acetaldehyde + Glyceraldehyde 3-phosphate | cytosol | 4.1.2.4 | WP_046243798.1 | -
Aldehyde dehydrogenase (acetaldehyde, NAD) | Acetaldehyde + H2O + Nicotinamide adenine dinucleotide → Acetate + 2 H+ + Nicotinamide adenine dinucleotide - reduced | cytosol | 1.2.1.5 | WP_046245843.1 or WP_046245900.1 or WP_082115884.1 or WP_082115902.1 or WP_082116077.1 | -
Aldehyde dehydrogenase (acetaldehyde, NADP) | Acetaldehyde + H2O + Nicotinamide adenine dinucleotide phosphate → Acetate + 2 H+ + Nicotinamide adenine dinucleotide phosphate - reduced | cytosol | 1.2.1.5 | WP_046245843.1 | -
Ribokinase | ATP + D-Ribose → ADP + H+ + Alpha-D-Ribose 5-phosphate | cytosol | 2.7.1.15 | WP_046243337.1 | -
Sucrose hydrolyzing enzyme | H2O + Sucrose → D-Fructose + D-Glucose | cytosol | 3.2.1.48 | - | -
Alpha,alpha-trehalase (periplasm) | H2O + Trehalose → 2 D-Glucose | periplasm | 3.2.1.28 | WP_046246992.1 | -
Xylose isomerase | D-Xylose ⇌ D-Xylulose | cytosol | 5.3.1.5 | WP_046244764.1 | -
Xylulokinase | ATP + D-Xylulose → ADP + H+ + D-Xylulose 5-phosphate | cytosol | 2.7.1.17 | WP_046244765.1 or WP_046246924.1 | -
Amylomaltase (maltotriose) | Maltose + Maltotriose → D-Glucose + Maltotetraose | cytosol | 2.4.1.25 | WP_046245343.1 | -
Amylomaltase (maltotetraose) | Maltose + Maltotetraose → D-Glucose + Maltopentaose | cytosol | 2.4.1.25 | WP_046245343.1 | -
Amylomaltase (maltopentaose) | Maltose + Maltopentaose → D-Glucose + Maltohexaose | cytosol | 2.4.1.25 | WP_046245343.1 | -
Amylomaltase (maltohexaose) | Maltose + Maltohexaose → D-Glucose + Maltoheptaose | cytosol | 2.4.1.25 | WP_046245343.1 | -
Maltodextrin glucosidase (maltoheptaose) | H2O + Maltoheptaose → D-Glucose + Maltohexaose | cytosol | 3.2.1.20 | WP_046245643.1 or WP_046245674.1 | -
Maltodextrin glucosidase (maltohexaose) | H2O + Maltohexaose → D-Glucose + Maltopentaose | cytosol | 3.2.1.20 | WP_046245643.1 or WP_046245674.1 | -
Maltodextrin glucosidase (maltopentaose) | H2O + Maltopentaose → D-Glucose + Maltotetraose | cytosol | 3.2.1.74 | WP_046245643.1 or WP_046245674.1 | -
Maltodextrin glucosidase (maltotetraose) | H2O + Maltotetraose → D-Glucose + Maltotriose | cytosol | - | WP_046245643.1 or WP_046245674.1 | -
Maltodextrin glucosidase (maltotriose) | H2O + Maltotriose → D-Glucose + Maltose | cytosol | 3.2.1.20 | WP_046245643.1 or WP_046245674.1 | -
Maltose trehalose isomerase | Trehalose ⇌ Maltose | cytosol | 5.4.99.16 | WP_052732496.1 | -
Maltooligosyltrehalose synthase (maltotetraose) | Maltotetraose → Maltosyltrehalose | cytosol | - | - | -
Maltooligosyltrehalose trehalohydrolase (maltosyltrehalose) | H2O + Maltosyltrehalose → Maltose + Trehalose | cytosol | - | WP_046246264.1 | -
Alpha,alpha-trehalase | H2O + Trehalose → 2 D-Glucose | cytosol | 3.2.1.28 | WP_046246992.1 | -
Maltooligosyltrehalose synthase (maltopentaose) | Maltopentaose → Maltotriosyltrehalose | cytosol | - | - | -
Maltooligosyltrehalose trehalohydrolase (maltotriosyltrehalose) | H2O + Maltotriosyltrehalose → Maltotriose + Trehalose | cytosol | - | WP_046246264.1 | -
Maltooligosyltrehalose synthase (maltohexaose) | Maltohexaose → Maltotetraosyltrehalose | cytosol | - | - | -
Maltooligosyltrehalose trehalohydrolase (maltotetraosyltrehalose) | H2O + Maltotetraosyltrehalose → Maltotetraose + Trehalose | cytosol | - | WP_046246264.1 | -
Maltooligosyltrehalose synthase (maltoheptaose) | Maltoheptaose → Maltopentaosyltrehalose | cytosol | - | - | -
Maltooligosyltrehalose trehalohydrolase (maltopentaosyltrehalose) | H2O + Maltopentaosyltrehalose → Maltopentaose + Trehalose | cytosol | - | WP_046246264.1 | -

Genes: WP_046246855.1, WP_046243385.1, WP_046243751.1, WP_046245526.1, WP_046244853.1, WP_046245843.1, WP_046245900.1, WP_082115884.1, WP_082115902.1, WP_082116077.1, WP_046244478.1, WP_082115791.1, WP_046245343.1, WP_046244957.1, WP_082116274.1, WP_046246141.1, WP_046243798.1, WP_046244584.1, WP_082115779.1, WP_046245660.1, WP_046243452.1, WP_046243342.1, WP_046245643.1, WP_046245674.1, WP_046244411.1, WP_046246191.1, WP_046243750.1, WP_046243710.1, WP_082115802.1, WP_082115920.1, WP_046243764.1, WP_052732380.1, WP_046244754.1, WP_046244507.1, WP_046246800.1, WP_046243495.1, WP_046243861.1, WP_046246264.1, WP_052732496.1, WP_046245973.1, WP_046245972.1, WP_046246366.1, WP_046244742.1, WP_046245967.1, WP_046245968.1, WP_072053050.1, WP_082116159.1, WP_046243414.1, WP_046242561.1, WP_046243891.1, WP_046242738.1, WP_046243944.1, WP_046243975.1, WP_046244705.1, WP_046244863.1, WP_046245126.1, WP_046245127.1, WP_046243337.1, WP_046246924.1, WP_046243934.1, WP_046245065.1, WP_046246992.1, WP_046243118.1, WP_046243173.1, WP_046244926.1, WP_046247072.1, WP_046247360.1, WP_046243453.1, WP_046244764.1, WP_046244765.1